# Evx1
Organism: Mus musculus (translated from human by orthology)
Evidence: text mining, prediction, high-throughput screens or automatic expansion of pathway diagrams; not curated as such by hand
Identifier: P23683
Protein name: Homeobox even-skipped homolog protein 1

Text-mined or predicted regulation:
Transcription factors without a cited paper, each regulates transcription of Evx1: Ctbp2, Suz12 [ENCODE-proximal]; Ctcf, Egr1, Stat1, Tfap2c [PAZAR, DoRothEA confidence D]; Pcgf2 [ReMap, DoRothEA confidence D]